Organism: Rattus norvegicus (translated from human by orthology)
Evidence: text mining, prediction, high-throughput screens or automatic expansion of pathway diagrams; not curated as such by hand

Text-mined or predicted regulation:
Rps6ka5 acts on [this gene product] [REACH, RLIMS-P, Sparser; PMID 25851810]
E2f4 regulates transcription of [this gene product] [HTRIdb, PAZAR, DoRothEA confidence D; PMID 17531812]
Transcription factors without a cited paper, each regulates transcription of [this gene product]: A0A8I5ZMQ8, Egr1, Esr1, Ets1, Fos, Foxa1, Gata2, Hnf4a, Mitf, Tfap2c, Zfp263 [PAZAR, DoRothEA confidence D]; Bdp1, Ep300, Gtf2b, Polr3a, Tbp [ENCODE-proximal]

Target: Trim7
Identifier: D3ZNJ9